Organism: Rhodotorula toruloides NP11. Proteins placed by automatic annotation (unreviewed entries).

Other members. Genes: RHTO_06850 (M7X0I3)

Pathway: iron-sulfur cluster biosynthesis (cofactor biosynthesis) in Rhodotorula toruloides NP11.
